Glutathione biosynthesis in Thalassarche chlororhynchos

Class: Sulfur metabolism. Proteins placed by automatic annotation (unreviewed entries).

Sub-pathway: glutathione from L-cysteine and L-glutamate
Step 2 of 2: glutathione synthase (EC 6.3.2.3). Genes: Gss (THACHL_R01677, A0A7L3JI04)
  gamma-L-glutamyl-L-cysteine + glycine + ATP = glutathione + ADP + phosphate + H(+) [RHEA:13557]
  gamma-L-glutamyl-(2S)-2-aminobutanoate + glycine + ATP = ophthalmate + ADP + phosphate + H(+) [RHEA:72075]

Not placed at a step:
Other members. Genes: Gclm (THACHL_R10557, A0A7L3JRC1)
